Folate biosynthesis in Cylindrospermum stagnale PCC 7417

Genome GCF_000317535.1 (Cyanobacteriota); 8 of 9 orthologous groups present.

- FolE, GTP cyclohydrolase I (COG0302; EC 3.5.4.16): CYLST_RS03290 (WP_015206277.1, 235 aa)
  GTP + H2O = 7,8-dihydroneopterin 3'-triphosphate + formate + H(+)
- NIF3, GTP cyclohydrolase II (COG0327; EC 3.5.4.16): CYLST_RS10370 (WP_015207675.1, 262 aa)
  GTP + H2O = 7,8-dihydroneopterin 3'-triphosphate + formate + H(+)
- PhoA, Alkaline phosphatase (COG1785; EC 3.1.3.1): CYLST_RS10145 (WP_015207628.1, 638 aa)
  a phosphate monoester + H2O = an alcohol + phosphate
- FolB, Dihydroneopterin aldolase (COG1539; EC 4.1.2.25): CYLST_RS23245 (WP_015210189.1, 123 aa)
  7,8-dihydroneopterin = 6-hydroxymethyl-7,8-dihydropterin + glycolaldehyde
- FolK, 7,8-dihydro-6-hydroxymethylpterin-pyrophosphokinase (COG0801; EC 2.7.6.3): CYLST_RS12770 (WP_245587518.1, 150 aa)
  6-hydroxymethyl-7,8-dihydropterin + ATP = (7,8-dihydropterin-6-yl)methyl diphosphate + AMP + H(+)
- FolP, Dihydropteroate synthase (COG0294; EC 2.5.1.15): CYLST_RS09830 (WP_015207566.1, 127 aa), CYLST_RS21375 (WP_015209826.1, 286 aa)
  (7,8-dihydropterin-6-yl)methyl diphosphate + 4-aminobenzoate = 7,8-dihydropteroate + diphosphate
- FolC, Folylpolyglutamate synthase/Dihydrofolate synthase (COG0285; EC 6.3.2.12;EC 6.3.2.17): CYLST_RS20620 (WP_015209678.1, 432 aa)
  7,8-dihydropteroate + L-glutamate + ATP = 7,8-dihydrofolate + ADP + phosphate + H(+); (6S)-5,6,7,8-tetrahydrofolyl-(gamma-L-Glu)(n) + L-glutamate + ATP = (6S)-5,6,7,8-tetrahydrofolyl-(gamma-L-Glu)(n+1) + ADP + phosphate + H(+)
- FolA, Dihydrofolate reductase (COG0262; EC 1.5.1.3): CYLST_RS02145 (WP_157162511.1, 173 aa), CYLST_RS14240 (WP_015208420.1, 178 aa)
  (6S)-5,6,7,8-tetrahydrofolate + NADP(+) = 7,8-dihydrofolate + NADPH + H(+)
Not found in this genome: FolE2 (COG1469)
